Riboflavin metabolism in Tenacibaculum holothuriorum S2 2
Subsystem of EMBL GEMs Tenacibaculum holothuriorum S2 2, a genome-scale metabolic model of Tenacibaculum holothuriorum S2 2. It holds 3 reactions and 4 genes.
The model file names no subsystems; reactions are grouped by the subsystem or pathway that their identifiers have in BiGG, VMH, KEGG or MetaCyc, so a group may be only a fragment of its pathway.

- FMN + H2O → Phosphate + Riboflavin in the cytosol. ACP1 FMN (EC 3.1.3.2), encoded by WP_086031114.1.
- GTP + 3 H2O → Formate + 2 H+ + Diphosphate + 2 5 Diamino 6 hydroxy 4 5 phosphoribosylamino pyrimidine in the cytosol. GTP cyclohydrolase II, encoded by WP_086029971.1 or WP_086031010.1.
- H+ + H2O + 2 5 Diamino 6 hydroxy 4 5 phosphoribosylamino pyrimidine → 5-Amino-6-(5'-phosphoribosylamino)uracil + Ammonium in the cytosol. Diaminohydroxyphosphoribosylaminopyrimidine deaminase, encoded by WP_086028992.1.